Pathway: Two-component system - Treponema pallidum subsp. pallidum Nichols
KEGG pathway tpw02020
Organism: Treponema pallidum subsp. pallidum Nichols (Prokaryotes > Bacteria > Spirochaetota > Treponema)
The steps and any description are KEGG's general ones. This genome's genes are matched to them by orthology.
Only part of this genome's gene assignments is listed here.
Class: Environmental Information Processing > Signal transduction

Two-component signal transduction systems enable bacteria to sense, respond, and adapt to changes in their environment or in their intracellular state. Each two-component system consists of a sensor protein-histidine kinase (HK) and a response regulator (RR). In the prototypical two-component pathway, the sensor HK phosphorylates its own conserved His residue in response to a signal(s) in the environment. Subsequently, the phosphoryl group of HK is transferred onto a specific Asp residue on the RR. The activated RR can then effect changes in cellular physiology, often by regulating gene expression. Two-component pathways thus often enable cells to sense and respond to stimuli by inducing changes in transcription.

[Interactions and regulation (reference wiring, genes placed by orthology)]
* The complex of cheA + mcp1 + cheW2 activates cheY and cheB by phosphorylation.
* cheB inhibits mcp1 by demethylation.
* cheR activates mcp1 by methylation.

[Genes]
* cheR (TPANIC_0630): chemotaxis protein methyltransferase CheR [K00575; EC 2.1.1.80]
* dnaA (TPANIC_0001): chromosomal replication initiator protein [K02313]
* whiG (TPANIC_0709): RNA polymerase sigma factor FliA [K02405]
* flaB1 (TPANIC_0792): flagellin [K02406]
* flaB2 (TPANIC_0868): flagellin [K02406]
* flaB3 (TPANIC_0870): flagellin [K02406]
* motA (TPANIC_0725): chemotaxis protein MotA [K02556]
* rpoN (TPANIC_0111): RNA polymerase sigma-54 factor [K03092]
* mcp1 (TPANIC_0040): putative methyl-accepting chemotaxis protein [K03406]
* cheA (TPANIC_0363): two-component system, chemotaxis family, sensor kinase CheA [K03407; EC 2.7.13.3]
* cheW2 (TPANIC_0439): purine-binding chemotaxis protein CheW [K03408]
* cheB (TPANIC_0631): two-component system, chemotaxis family, protein-glutamate methylesterase/glutaminase [K03412; EC 3.1.1.61, 3.5.1.44]
* cheY (TPANIC_0366): two-component system, chemotaxis family, chemotaxis protein CheY [K03413]
* csrA (TPANIC_0657): carbon storage regulator [K03563]
* vanY (TPANIC_0221): zinc D-Ala-D-Ala carboxypeptidase [K07260; EC 3.4.17.14]
* dctM (TPANIC_0958): TRAP-type transport system permease protein [K21393]
